C1-metabolism > methylenetetrahydrofolate dehydrogenase and methenyltetrahydrofolate cyclohydrolase
Chlamydomonas reinhardtii, MapMan bin assignment (MapMan 3, JGI v5.5)

Identifier: 25.5
Parent bin: C1-metabolism

Genes assigned to this bin (3):
- CHLRE_03g162650v5 (uncharacterized protein)
- CHLRE_03g182450v5 (uncharacterized protein)
- CHLRE_17g698450v5 (uncharacterized protein)
